Organism: Punica granatum. Proteins placed by automatic annotation (unreviewed entries).

Sub-pathway: isopentenyl diphosphate from 1-deoxy-D-xylulose 5-phosphate
Step 1 of 6: 1-deoxy-D-xylulose-5-phosphate reductoisomerase (EC 1.1.1.267). Genes: CDL15_Pgr009038 (A0A218VZ18)
  2-C-methyl-D-erythritol 4-phosphate + NADP(+) = 1-deoxy-D-xylulose 5-phosphate + NADPH + H(+) [RHEA:13717]
Step 4 of 6: 2-C-methyl-D-erythritol 2,4-cyclodiphosphate synthase (EC 4.6.1.12). Genes: LOC116192037 (A0A218WGY8), CRG98_043053 (A0A2I0HXY2)
  4-CDP-2-C-methyl-D-erythritol 2-phosphate = 2-C-methyl-D-erythritol 2,4-cyclic diphosphate + CMP [RHEA:23864]

Not placed at a step:
Other members. Genes: LOC116195343 (A0A218X3K1), CRG98_029343 (A0A2I0J2X5), LOC116213467 (A0A6P8EFS3)

Pathway: isopentenyl diphosphate biosynthesis via DXP pathway (isoprenoid biosynthesis) in Punica granatum.
